EMBL GEMs Paraburkholderia sacchari LMG 19450: Glycine, serine, alanine, and threonine metabolism
Organism: Paraburkholderia sacchari LMG 19450
4 reactions and 6 genes.
The model file names no subsystems; reactions are grouped by the subsystem or pathway that their identifiers have in BiGG, VMH, KEGG or MetaCyc, so a group may be only a fragment of its pathway.

- L-2-Amino-3-oxobutanoate + CoA → Acetyl-CoA + Glycine in the cytosol. Glycine C acetyltransferase  irreversible (EC 2.3.1.37), encoded by WP_035530029.1.
- L-Homoserine + NAD+ ⇌ L-Aspartate 4-semialdehyde + H+ + NADH in the cytosol. HSDx (EC 1.1.1.3), encoded by WP_035526192.1.
- L-Allo-threonine → Acetaldehyde + Glycine in the cytosol. L-allo-Threonine Aldolase (EC 4.1.2.5), encoded by WP_035522062.1 or WP_035527944.1 or WP_035528466.1.
- L-Threonine → Acetaldehyde + Glycine in the cytosol. Threonine aldolase (EC 4.1.2.5), encoded by WP_035522062.1 or WP_035527944.1 or WP_035528466.1 or WP_035534846.1.